Organism: Caenispirillum bisanense. Proteins placed by automatic annotation (unreviewed entries).

Other members. Genes: SAMN05421508_103283 (A0A286GEN4), SAMN05421508_11523 (A0A286GZI2), SAMN05421508_11522 (A0A286H0G5)

Pathway: Fe-Mo cofactor biosynthesis (cofactor biosynthesis) in Caenispirillum bisanense.
